Glycine, serine and threonine metabolism - Qipengyuania soli
KEGG pathway qso00260
Organism: Qipengyuania soli (Prokaryotes > Bacteria > Alphaproteobacteria > Qipengyuania)
Genes are placed on KEGG's reference pathway by orthology. The organism may not use every step.
Class: Metabolism > Amino acid metabolism

Serine is derived from 3-phospho-D-glycerate, an intermediate of glycolysis, and glycine is derived from serine. Threonine is an essential amino acid, which animals cannot synthesize. In bacteria and plants, threonine is derived from aspartate.

Threonine biosynthesis, aspartate => homoserine => threonine (module M00018, complete in this genome)
1. L-Aspartate => 4-Phospho-L-aspartate. ATP + L-Aspartate <=> ADP + 4-Phospho-L-aspartate (R00480, EC 2.7.2.4). Catalysed by aspartate kinase: IRL76_11315.
2. 4-Phospho-L-aspartate => L-Aspartate 4-semialdehyde. L-Aspartate 4-semialdehyde + Orthophosphate + NADP+ <=> 4-Phospho-L-aspartate + NADPH + H+ (R02291, EC 1.2.1.11). Catalysed by aspartate-semialdehyde dehydrogenase: IRL76_06920.
3. L-Aspartate 4-semialdehyde <=> L-Homoserine. L-Homoserine + NAD+ <=> L-Aspartate 4-semialdehyde + NADH + H+ (R01773, EC 1.1.1.3). Catalysed by homoserine dehydrogenase: IRL76_12195. Alternatively: L-Homoserine + NADP+ <=> L-Aspartate 4-semialdehyde + NADPH + H+ (R01775, EC 1.1.1.3). Catalysed by homoserine dehydrogenase: IRL76_12195.
4. L-Homoserine => O-Phospho-L-homoserine. ATP + L-Homoserine <=> ADP + O-Phospho-L-homoserine (R01771, EC 2.7.1.39). Catalysed by homoserine kinase type II: thrB (IRL76_01880).
5. O-Phospho-L-homoserine => L-Threonine. O-Phospho-L-homoserine + H2O <=> L-Threonine + Orthophosphate (R01466, EC 4.2.3.1). Catalysed by threonine synthase: IRL76_03235.

Serine biosynthesis, glycerate-3P => serine (module M00020, complete in this genome)
1. 3-Phospho-D-glycerate <=> 3-Phosphonooxypyruvate. 3-Phospho-D-glycerate + NAD+ <=> 3-Phosphonooxypyruvate + NADH + H+ (R01513, EC 1.1.1.95). Catalysed by D-3-phosphoglycerate dehydrogenase / 2-oxoglutarate reductase: IRL76_02365.
2. 3-Phosphonooxypyruvate <=> O-Phospho-L-serine. O-Phospho-L-serine + 2-Oxoglutarate <=> 3-Phosphonooxypyruvate + L-Glutamate (R04173, EC 2.6.1.52). Catalysed by phosphoserine aminotransferase: IRL76_02360.
3. O-Phospho-L-serine => L-Serine. O-Phospho-L-serine + H2O <=> L-Serine + Orthophosphate (R00582, EC 3.1.3.3). Catalysed by phosphoserine phosphatase: serB (IRL76_04935).

Glycine cleavage system (module M00621, complete in this genome)
1. Glycine + Lipoylprotein <=> [Protein]-S8-aminomethyldihydrolipoyllysine + CO2 (R03425, EC 1.4.4.2). Catalysed by glycine cleavage system P protein (glycine dehydrogenase) subunit 1: gcvPA (IRL76_00895); glycine cleavage system P protein (glycine dehydrogenase) subunit 2: gcvPB (IRL76_00900).
2. [Protein]-S8-aminomethyldihydrolipoyllysine + Tetrahydrofolate <=> Dihydrolipoylprotein + 5,10-Methylenetetrahydrofolate + Ammonia (R04125, EC 2.1.2.10). Catalysed by glycine cleavage system T protein (aminomethyltransferase): gcvT (IRL76_00885).
3. Dihydrolipoylprotein => Lipoylprotein. Dihydrolipoylprotein + NAD+ <=> Lipoylprotein + NADH + H+ (R03815, EC 1.8.1.4). Catalysed by dihydrolipoyl dehydrogenase: lpdA (IRL76_05660), lpdA (IRL76_07650).
4. From the substrate of step 2: Glycine + Tetrahydrofolate => Ammonia + 5,10-Methylenetetrahydrofolate. Glycine + Tetrahydrofolate + NAD+ <=> 5,10-Methylenetetrahydrofolate + Ammonia + CO2 + NADH + H+ (R01221, EC 1.4.1.27). Catalysed by glycine cleavage system P protein (glycine dehydrogenase) subunit 1: gcvPA; glycine cleavage system P protein (glycine dehydrogenase) subunit 2: gcvPB; dihydrolipoyl dehydrogenase: lpdA; glycine cleavage system T protein (aminomethyltransferase): gcvT; glycine cleavage system H protein: gcvH (IRL76_00890), IRL76_11110.

Further reactions
* Glycine <=> L-Serine. 5,10-Methylenetetrahydrofolate + Glycine + H2O <=> Tetrahydrofolate + L-Serine (R00945, EC 2.1.2.1). Catalysed by glycine hydroxymethyltransferase: IRL76_05090.
* L-Serine => Pyruvate. L-Serine <=> Pyruvate + Ammonia (R00220, EC 4.3.1.17, 4.3.1.19). Catalysed by L-serine dehydratase: IRL76_14225; threonine dehydratase: IRL76_01935, IRL76_08180.
* L-Threonine <=> Glycine. L-Threonine <=> Glycine + Acetaldehyde (R00751, EC 4.1.2.48). Catalysed by threonine aldolase: IRL76_12330.
* Glycine => 5-Aminolevulinate. Succinyl-CoA + Glycine <=> 5-Aminolevulinate + CoA + CO2 (R00830, EC 2.3.1.37). Catalysed by 5-aminolevulinate synthase: hemA (IRL76_08075).
* Glycine <=> L-Allothreonine. L-Allothreonine <=> Glycine + Acetaldehyde (R06171, EC 4.1.2.48). Catalysed by threonine aldolase: IRL76_12330.
* L-Threonine => 2-Oxobutanoate. L-Threonine <=> 2-Oxobutanoate + Ammonia (R00996, EC 4.3.1.19). Catalysed by threonine dehydratase: IRL76_01935, IRL76_08180.
* L-Serine => Phosphatidylserine. CDP-diacylglycerol + L-Serine <=> CMP + Phosphatidylserine (R01800, EC 2.7.8.8). Catalysed by CDP-diacylglycerol---serine O-phosphatidyltransferase: IRL76_03765.
* L-Serine => L-Tryptophan. L-Serine + Indoleglycerol phosphate <=> L-Tryptophan + D-Glyceraldehyde 3-phosphate + H2O (R02722, EC 4.2.1.20). Catalysed by tryptophan synthase alpha chain: IRL76_07115; tryptophan synthase beta chain: trpB (IRL76_07110).
* D-Glycerate => 3-Phospho-D-glycerate. ATP + D-Glycerate <=> ADP + 3-Phospho-D-glycerate (R01514, EC 2.7.1.31). Catalysed by D-glycerate 3-kinase: IRL76_14180.
* 2-Phospho-D-glycerate <=> 3-Phospho-D-glycerate (R01518, EC 5.4.2.11). Catalysed by 2,3-bisphosphoglycerate-dependent phosphoglycerate mutase: gpmA (IRL76_12400).

Modules complete in this genome
* Serine biosynthesis, glycerate-3P => serine (M00020)
* Threonine biosynthesis, aspartate => homoserine => threonine (M00018)
* Glycine cleavage system (M00621)
